Organism: Achromobacter pulmonis. Proteins placed by automatic annotation (unreviewed entries).

Sub-pathway: 3-deoxy-D-manno-octulosonate from D-ribulose 5-phosphate
Step 2 of 3: 3-deoxy-8-phosphooctulonate synthase (EC 2.5.1.55). Genes: kdsA (C1I89_07230, A0A2N8KKR0), kdsA (C1I89_02860, A0A2N8KPG1), kdsA (LMG26788_01896, A0A6S7DJ23)
  D-arabinose 5-phosphate + phosphoenolpyruvate + H2O = 3-deoxy-alpha-D-manno-2-octulosonate-8-phosphate + phosphate [RHEA:14053]

Pathway: 3-deoxy-D-manno-octulosonate biosynthesis (carbohydrate biosynthesis) in Achromobacter pulmonis.
